Arginine and proline metabolism - Aeromonas schubertii
KEGG pathway asr00330
Organism: Aeromonas schubertii (Prokaryotes > Bacteria > other Gammaproteobacteria > Aeromonas)
Genes are placed on KEGG's reference pathway by orthology. The organism may not use every step.
Only part of this genome's gene assignments is listed here.
Class: Metabolism > Amino acid metabolism

[Proline biosynthesis, glutamate => proline (module M00015, complete in this genome)]
1. L-Glutamate => L-Glutamyl 5-phosphate. ATP + L-Glutamate <=> ADP + L-Glutamyl 5-phosphate (R00239, EC 2.7.2.11). Catalysed by glutamate 5-kinase: proB (WL1483_4043).
2. L-Glutamyl 5-phosphate => L-Glutamate 5-semialdehyde. L-Glutamate 5-semialdehyde + Orthophosphate + NADP+ <=> L-Glutamyl 5-phosphate + NADPH + H+ (R03313, EC 1.2.1.41). Catalysed by glutamate-5-semialdehyde dehydrogenase: proA (WL1483_424).
3. L-Glutamate 5-semialdehyde <=> (S)-1-Pyrroline-5-carboxylate. L-Glutamate 5-semialdehyde <=> (S)-1-Pyrroline-5-carboxylate + H2O (R03314). Non-enzymatic.
4. (S)-1-Pyrroline-5-carboxylate <=> L-Proline. L-Proline + NADP+ <=> (S)-1-Pyrroline-5-carboxylate + NADPH + H+ (R01251, EC 1.5.1.2). Catalysed by pyrroline-5-carboxylate reductase: proC (WL1483_354).

[Proline degradation, proline => glutamate (module M00970, complete in this genome)]
1. L-Proline => (S)-1-Pyrroline-5-carboxylate. L-Proline + Quinone <=> (S)-1-Pyrroline-5-carboxylate + Hydroquinone (R01253, EC 1.5.5.2). Catalysed by RHH-type transcriptional regulator, proline utilization regulon repressor / proline dehydrogenase / delta 1-pyrroline-5-carboxylate dehydrogenase: putA (WL1483_3919).
2. (S)-1-Pyrroline-5-carboxylate <=> L-Glutamate 5-semialdehyde. L-Glutamate 5-semialdehyde <=> (S)-1-Pyrroline-5-carboxylate + H2O (R03314). Non-enzymatic.
3. L-Glutamate 5-semialdehyde => L-Glutamate. L-Glutamate 5-semialdehyde + NADP+ + H2O <=> L-Glutamate + NADPH + H+ (R13148, EC 1.2.1.88). Catalysed by RHH-type transcriptional regulator, proline utilization regulon repressor / proline dehydrogenase / delta 1-pyrroline-5-carboxylate dehydrogenase: putA.

[Arginine succinyltransferase pathway, arginine => glutamate (module M00879, partly present)]
1. L-Arginine => N2-Succinyl-L-arginine. Succinyl-CoA + L-Arginine <=> CoA + N2-Succinyl-L-arginine (R00832, EC 2.3.1.109). Catalysed by arginine N-succinyltransferase: astA (WL1483_3164).
2. N2-Succinyl-L-arginine => N2-Succinyl-L-ornithine. N2-Succinyl-L-arginine + 2 H2O <=> N2-Succinyl-L-ornithine + CO2 + 2 Ammonia (R04189, EC 3.5.3.23). Catalysed by succinylarginine dihydrolase: astB (WL1483_295).
3. N2-Succinyl-L-ornithine => N-Succinyl-L-glutamate 5-semialdehyde. Reaction R04217.
4. N-Succinyl-L-glutamate 5-semialdehyde => N-Succinyl-L-glutamate. N-Succinyl-L-glutamate 5-semialdehyde + NAD+ + H2O <=> N-Succinyl-L-glutamate + NADH + H+ (R05049, EC 1.2.1.71). Catalysed by succinylglutamic semialdehyde dehydrogenase: astD (WL1483_1255).
5. N-Succinyl-L-glutamate => L-Glutamate. N-Succinyl-L-glutamate + H2O <=> L-Glutamate + Succinate (R00411, EC 3.5.1.96). Catalysed by succinylglutamate desuccinylase: astE (WL1483_1710).

[Polyamine biosynthesis, arginine => agmatine => putrescine => spermidine (module M00133, partly present)]
1. L-Arginine => Agmatine. L-Arginine <=> Agmatine + CO2 (R00566, EC 4.1.1.19). Catalysed by arginine decarboxylase: speA (WL1483_1530).
2. Agmatine => Putrescine. Reaction R01157.
3. New starting compound: S-Adenosyl-L-methionine => S-Adenosylmethioninamine. Reaction R00178.
4. S-Adenosylmethioninamine + Putrescine => Spermidine. S-Adenosylmethioninamine + Putrescine <=> 5'-Methylthioadenosine + Spermidine (R01920, EC 2.5.1.16). Catalysed by spermidine synthase: WL1483_1908.

[GABA biosynthesis, prokaryotes, putrescine => GABA (module M00136, partly present)]
1. Putrescine => gamma-L-Glutamylputrescine. ATP + L-Glutamate + Putrescine <=> ADP + Orthophosphate + gamma-L-Glutamylputrescine (R07414, EC 6.3.1.11). Catalysed by gamma-glutamylputrescine synthase: puuA (WL1483_2278).
2. gamma-L-Glutamylputrescine => gamma-Glutamyl-gamma-aminobutyraldehyde. gamma-L-Glutamylputrescine + H2O + Oxygen <=> gamma-Glutamyl-gamma-aminobutyraldehyde + Ammonia + Hydrogen peroxide (R07415, EC 1.4.3.-). Catalysed by gamma-glutamylputrescine oxidase: puuB (WL1483_346), puuB (WL1483_3941), puuB (WL1483_3958).
3. gamma-Glutamyl-gamma-aminobutyraldehyde => 4-(L-gamma-Glutamylamino)butanoate. Reaction R07417 or R07418.
4. 4-(L-gamma-Glutamylamino)butanoate => 4-Aminobutanoate. Reaction R07419.

[Further reactions]
- (S)-1-Pyrroline-5-carboxylate <=> L-Proline. L-Proline + NAD+ <=> (S)-1-Pyrroline-5-carboxylate + NADH + H+ (R01248, EC 1.5.1.2). Catalysed by pyrroline-5-carboxylate reductase: proC.
- L-Ornithine => Putrescine. L-Ornithine <=> Putrescine + CO2 (R00670, EC 4.1.1.17). Catalysed by ornithine decarboxylase: WL1483_1560.
- 4-Guanidinobutanamide => 4-Guanidinobutanoate. 4-Guanidinobutanamide + H2O <=> 4-Guanidinobutanoate + Ammonia (R03180, EC 3.5.1.4). Catalysed by amidase: WL1483_4130.
- 4-Guanidinobutanal => 4-Guanidinobutanoate. 4-Guanidinobutanal + NAD+ + H2O <=> 4-Guanidinobutanoate + NADH + H+ (R03177, EC 1.2.1.54). Catalysed by 4-guanidinobutyraldehyde dehydrogenase / NAD-dependent aldehyde dehydrogenase: puuC (WL1483_1298).
- Agmatine => N-Carbamoylputrescine. Agmatine + H2O <=> N-Carbamoylputrescine + Ammonia (R01416, EC 3.5.3.12). Catalysed by agmatine deiminase: WL1483_1971, aguA (WL1483_2437).
- 4-Aminobutyraldehyde => 4-Aminobutanoate. 4-Aminobutyraldehyde + NAD+ + H2O <=> 4-Aminobutanoate + NADH + H+ (R02549, EC 1.2.1.19, 1.2.1.-). Catalysed by aminobutyraldehyde dehydrogenase: prr (WL1483_3009); 4-guanidinobutyraldehyde dehydrogenase / NAD-dependent aldehyde dehydrogenase: puuC.
- Putrescine => 4-Aminobutyraldehyde. Putrescine + Pyruvate <=> 4-Aminobutyraldehyde + L-Alanine (R08714, EC 2.6.1.113). Catalysed by putrescine---pyruvate transaminase: WL1483_286.
- Spermidine => 4-Aminobutyraldehyde. Spermidine + Oxygen + H2O <=> 1,3-Diaminopropane + 4-Aminobutyraldehyde + Hydrogen peroxide (R01914, EC 1.5.99.6). Catalysed by spermidine dehydrogenase: WL1483_2823.
- Spermidine => 4-Aminobutyraldehyde. Spermidine + Acceptor + H2O <=> 1,3-Diaminopropane + 4-Aminobutyraldehyde + Reduced acceptor (R01915, EC 1.5.99.6). Catalysed by spermidine dehydrogenase: WL1483_2823.
- Creatinine => N-Methylhydantoin. Creatinine + H2O <=> N-Methylhydantoin + Ammonia (R02922, EC 3.5.4.21). Catalysed by cytosine/creatinine deaminase: codA (WL1483_1271).
- L-Glutamate 5-semialdehyde => L-Glutamate. L-Glutamate 5-semialdehyde + NAD+ + H2O <=> L-Glutamate + NADH + H+ (R00245, EC 1.2.1.88). Catalysed by RHH-type transcriptional regulator, proline utilization regulon repressor / proline dehydrogenase / delta 1-pyrroline-5-carboxylate dehydrogenase: putA.
- (S)-1-Pyrroline-5-carboxylate => L-Glutamate. (S)-1-Pyrroline-5-carboxylate + NAD+ + 2 H2O <=> L-Glutamate + NADH + H+ (R00707, EC 1.2.1.88). Catalysed by RHH-type transcriptional regulator, proline utilization regulon repressor / proline dehydrogenase / delta 1-pyrroline-5-carboxylate dehydrogenase: putA.
- L-1-Pyrroline-3-hydroxy-5-carboxylate => Hydroxyproline. Hydroxyproline + NAD+ <=> L-1-Pyrroline-3-hydroxy-5-carboxylate + NADH + H+ (R03291, EC 1.5.1.2). Catalysed by pyrroline-5-carboxylate reductase: proC.
- L-1-Pyrroline-3-hydroxy-5-carboxylate => Hydroxyproline. Hydroxyproline + NADP+ <=> L-1-Pyrroline-3-hydroxy-5-carboxylate + NADPH + H+ (R03293, EC 1.5.1.2). Catalysed by pyrroline-5-carboxylate reductase: proC.
- L-4-Hydroxyglutamate semialdehyde => L-erythro-4-Hydroxyglutamate. L-erythro-4-Hydroxyglutamate + NADH + H+ <=> L-4-Hydroxyglutamate semialdehyde + NAD+ + H2O (R05051, EC 1.2.1.88). Catalysed by RHH-type transcriptional regulator, proline utilization regulon repressor / proline dehydrogenase / delta 1-pyrroline-5-carboxylate dehydrogenase: putA.
- L-erythro-4-Hydroxyglutamate => (4R)-4-Hydroxy-2-oxoglutarate. L-erythro-4-Hydroxyglutamate + 2-Oxoglutarate <=> (4R)-4-Hydroxy-2-oxoglutarate + L-Glutamate (R05052, EC 2.6.1.1). Catalysed by aspartate aminotransferase: aspC (WL1483_3290).
- L-1-Pyrroline-3-hydroxy-5-carboxylate => L-erythro-4-Hydroxyglutamate. L-1-Pyrroline-3-hydroxy-5-carboxylate + NAD+ + 2 H2O <=> L-erythro-4-Hydroxyglutamate + NADH + H+ (R04444, EC 1.2.1.88). Catalysed by RHH-type transcriptional regulator, proline utilization regulon repressor / proline dehydrogenase / delta 1-pyrroline-5-carboxylate dehydrogenase: putA.
- L-1-Pyrroline-3-hydroxy-5-carboxylate => L-erythro-4-Hydroxyglutamate. L-1-Pyrroline-3-hydroxy-5-carboxylate + NADP+ + 2 H2O <=> L-erythro-4-Hydroxyglutamate + NADPH + H+ (R04445, EC 1.2.1.88). Catalysed by RHH-type transcriptional regulator, proline utilization regulon repressor / proline dehydrogenase / delta 1-pyrroline-5-carboxylate dehydrogenase: putA.

[Modules complete in this genome]
- Proline biosynthesis, glutamate => proline (M00015)
- Proline degradation, proline => glutamate (M00970)
